# Selenocompound metabolism - Pseudomonas fakonensis
KEGG pathway pfak00450
Organism: Pseudomonas fakonensis (Prokaryotes > Bacteria > other Gammaproteobacteria > Pseudomonas)
Derived from the reference map by orthology, which does not show that the pathway is active here.
Class: Metabolism > Metabolism of other amino acids

Reactions:
* Hydrogen selenide => Selenophosphoric acid. ATP + Hydrogen selenide + H2O <=> AMP + Selenophosphoric acid + Orthophosphate (R03595, EC 2.7.9.3). Catalysed by selenide, water dikinase: selD (KSS94_22480).
* L-Seryl-tRNA(Sec) + Selenophosphoric acid => L-Selenocysteinyl-tRNA(Sec). L-Seryl-tRNA(Sec) + Selenophosphoric acid <=> L-Selenocysteinyl-tRNA(Sec) + Orthophosphate (R08219, EC 2.9.1.1). Catalysed by L-seryl-tRNA(Ser) seleniumtransferase: selA (KSS94_02785).
* Selenate => Adenylyl selenate. ATP + Selenate <=> Diphosphate + Adenylyl selenate (R04929, EC 2.7.7.4). Catalysed by bifunctional enzyme CysN/CysC: cysC (KSS94_27040), cysN (KSS94_04730); sulfate adenylyltransferase subunit 2: cysD (KSS94_27045), cysD (KSS94_04725).
* Se-Methyl-L-selenocysteine => Methaneselenol. Se-Methyl-L-selenocysteine + H2O <=> Pyruvate + Ammonia + Methaneselenol (R09366, EC 4.4.1.1). Catalysed by cystathionine gamma-lyase: KSS94_20235.
* Selenohomocysteine => L-Selenomethionine. Selenohomocysteine + 5-Methyltetrahydropteroyltri-L-glutamate <=> L-Selenomethionine + Tetrahydropteroyltri-L-glutamate (R09365, EC 2.1.1.13, 2.1.1.14). Catalysed by 5-methyltetrahydrofolate--homocysteine methyltransferase: metH (KSS94_15795); 5-methyltetrahydropteroyltriglutamate--homocysteine methyltransferase: KSS94_04225, KSS94_10465.
* L-Selenomethionine => Methaneselenol. L-Selenomethionine + H2O <=> Methaneselenol + Ammonia + 2-Oxobutanoate (R04770, EC 4.4.1.1, 4.4.1.11). Catalysed by cystathionine gamma-lyase: KSS94_20235; methionine-gamma-lyase: KSS94_04745.
* L-Selenomethionine => Selenomethionyl-tRNA(Met). ATP + L-Selenomethionine + tRNA(Met) <=> AMP + Diphosphate + Selenomethionyl-tRNA(Met) (R04773, EC 6.1.1.10). Catalysed by methionyl-tRNA synthetase: metG (KSS94_05930).
